Glycogen degradation in Mixta gaviniae

Class: Glycan degradation. Proteins placed by automatic annotation (unreviewed entries).

Other members. Genes: glgX (C2E15_01645, A0A2L0IBR9)
